RNA processing > mRNA silencing > transacting siRNA pathway
Triticum turgidum, MapMan bin assignment (PLAZA 5.0)

Identifier: 16.9.1
Parent bin: RNA processing > mRNA silencing
Child terms with annotated genes: RNA processing > mRNA silencing > transacting siRNA pathway > ssRNA polymerase (RDR6) (3); RNA processing > mRNA silencing > transacting siRNA pathway > regulatory protein (CLSY3/4) (5); RNA processing > mRNA silencing > transacting siRNA pathway > endoribonuclease (DCL4) (2); RNA processing > mRNA silencing > transacting siRNA pathway > DRB4-DRB7.1 dsRNA-binding regulator complex (2)

RNA processing > mRNA silencing > transacting siRNA pathway > ssRNA polymerase (RDR6) (3):
TRITD3Bv1G263210, TRITD4Av1G245900, TRITD3Av1G268610

RNA processing > mRNA silencing > transacting siRNA pathway > regulatory protein (CLSY3/4) (5):
TRITD1Av1G157790, TRITD1Bv1G144080, TRITD3Av1G145500, TRITD3Av1G159270, TRITD3Bv1G129930

RNA processing > mRNA silencing > transacting siRNA pathway > endoribonuclease (DCL4) (2):
TRITD2Av1G218730, TRITD2Bv1G181920

RNA processing > mRNA silencing > transacting siRNA pathway > DRB4-DRB7.1 dsRNA-binding regulator complex (2):
TRITD2Bv1G181920, TRITD2Av1G218730
